Transferases: transferring sulfur-containing groups (EC 2.8) in the metabolic network rhea_DICDI of Dictyostelium discoideum (Social amoeba)

- 3-oxoacid CoA-transferase: succinyl-CoA + a 3-oxo acid <=> succinate + a 3-oxoacyl-CoA [generic compartment 1]. Genes: oxct. EC 2.8.3.5
- molybdopterin synthase: 2 [molybdopterin-synthase sulfur-carrier protein]-C-terminal Gly-Gly + molybdopterin <=> cyclic pyranopterin phosphate + 2 [molybdopterin-synthase sulfur-carrier protein]-C-terminal-Gly-aminoethanethioate + H2O [generic compartment 1]. Genes: mocs2l. EC 2.8.1.12
- molybdenum cofactor sulfurtransferase: L-alanine + thio-Mo-molybdopterin + A + H2O <=> AH2 + Mo-molybdopterin + L-cysteine [generic compartment 1]. Genes: mocos. EC 2.8.1.9
- cysteine desulfurase: (sulfur carrier)-SH + L-alanine <=> (sulfur carrier)-H + L-cysteine [generic compartment 1]. Genes: DDB_G0279287. EC 2.8.1.7
- tRNA-5-taurinomethyluridine 2-sulfurtransferase: L-cysteinyl-[protein] + 5-taurinomethyl-2-thiouridine(34) in tRNA + diphosphate + AMP + A <=> S-sulfanyl-L-cysteinyl-[protein] + 5-taurinomethyluridine(34) in tRNA + AH2 + ATP [generic compartment 1]. Genes: trmu. EC 2.8.1.14
- molybdopterin synthase sulfurtransferase: S-sulfanyl-L-cysteinyl-[cysteine desulfurase] + [molybdopterin-synthase sulfur-carrier protein]-C-terminal Gly-Gly-AMP + AH2 <=> L-cysteinyl-[cysteine desulfurase] + AMP + [molybdopterin-synthase sulfur-carrier protein]-C-terminal-Gly-aminoethanethioate + A [generic compartment 1]. Genes: mocs3. EC 2.8.1.11
